# Glyoxylate and dicarboxylate metabolism - Sanguibacter biliveldensis
KEGG pathway sbil00630
Organism: Sanguibacter biliveldensis (Prokaryotes > Bacteria > Actinomycetota > Sanguibacter)
Derived from the reference map by orthology, which does not show that the pathway is active here.
Only part of this genome's gene assignments is listed here.
Class: Metabolism > Carbohydrate metabolism

## Glyoxylate cycle (module M00012, partly present)
Step 1: Acetyl-CoA + Oxaloacetate <=> Citrate. Citrate + CoA <=> Acetyl-CoA + H2O + Oxaloacetate (R00351, EC 2.3.3.1). Catalysed by citrate synthase: SANBI_002543.
Step 2: Citrate <=> cis-Aconitate. Citrate <=> cis-Aconitate + H2O (R01325, EC 4.2.1.3). Catalysed by aconitate hydratase A / 2-methylisocitrate dehydratase: SANBI_001549.
Step 3: cis-Aconitate <=> Isocitrate. Isocitrate <=> cis-Aconitate + H2O (R01900, EC 4.2.1.3). Catalysed by aconitate hydratase A / 2-methylisocitrate dehydratase: SANBI_001549.
Step 4: Isocitrate => Glyoxylate. Reaction R00479.
Step 5: Acetyl-CoA + Glyoxylate => (S)-Malate. Reaction R00472 or R00473 then R10612.
Step 6: (S)-Malate <=> Oxaloacetate. (S)-Malate + NAD+ <=> Oxaloacetate + NADH + H+ (R00342, EC 1.1.1.37). Catalysed by malate dehydrogenase: SANBI_002778.

## Further reactions
  Acetyl-CoA => Acetoacetyl-CoA. 2 Acetyl-CoA <=> CoA + Acetoacetyl-CoA (R00238, EC 2.3.1.9). Catalysed by acetyl-CoA C-acetyltransferase: SANBI_003401.
  Propanoyl-CoA => (S)-Methylmalonyl-CoA. ATP + Propanoyl-CoA + HCO3- <=> ADP + Orthophosphate + (S)-Methylmalonyl-CoA (R01859, EC 6.4.1.3). Catalysed by acetyl-CoA/propionyl-CoA/long-chain acyl-CoA carboxylase, biotin carboxylase, biotin carboxyl carrier protein: SANBI_002491; propionyl-CoA/long-chain acyl-CoA carboxylase carboxyl transferase subunit: SANBI_002485.
  2-Phosphoglycolate => Glycolate. 2-Phosphoglycolate + H2O <=> Glycolate + Orthophosphate (R01334, EC 3.1.3.18). Catalysed by phosphoglycolate phosphatase: SANBI_003469.
  Hydrogen peroxide => Oxygen. 2 Hydrogen peroxide <=> Oxygen + 2 H2O (R00009, EC 1.11.1.6). Catalysed by catalase: SANBI_001895, SANBI_002200.
  Glyoxylate + L-Glutamate => 2-Oxoglutarate + Glycine. Glycine + 2-Oxoglutarate <=> Glyoxylate + L-Glutamate (R00372, EC 2.6.1.-). Catalysed by 2-aminoadipate transaminase: SANBI_003748.
  Glyoxylate => Glycine. L-Alanine + Glyoxylate <=> Pyruvate + Glycine (R00369, EC 2.6.1.-). Catalysed by 2-aminoadipate transaminase: SANBI_003748.
  Glycine => L-Serine. 5,10-Methylenetetrahydrofolate + Glycine + H2O <=> Tetrahydrofolate + L-Serine (R00945, EC 2.1.2.1). Catalysed by glycine hydroxymethyltransferase: SANBI_002767.
  Glycine => Ammonia. Glycine + Tetrahydrofolate + NAD+ <=> 5,10-Methylenetetrahydrofolate + Ammonia + CO2 + NADH + H+ (R01221, EC 1.4.1.27). Catalysed by glycine cleavage system P protein (glycine dehydrogenase): gcvP (SANBI_000043); dihydrolipoyl dehydrogenase: lpdA (SANBI_001473); glycine cleavage system T protein (aminomethyltransferase): gcvT (SANBI_000044); glycine cleavage system H protein: gcvH (SANBI_000045).
  2-Oxoglutarate + Glyoxylate => 2-Hydroxy-3-oxoadipate. 2-Hydroxy-3-oxoadipate + CO2 <=> 2-Oxoglutarate + Glyoxylate (R00474, EC 2.2.1.5). Catalysed by multifunctional 2-oxoglutarate metabolism enzyme: SANBI_000944.
  L-Glutamate => L-Glutamine. ATP + L-Glutamate + Ammonia <=> ADP + Orthophosphate + L-Glutamine (R00253, EC 6.3.1.2). Catalysed by glutamine synthetase: SANBI_001342, SANBI_001455, glnA (SANBI_001463).
  D-Glycerate => 2-Phospho-D-glycerate. D-Glycerate + ATP <=> 2-Phospho-D-glycerate + ADP (R08572, EC 2.7.1.165). Catalysed by glycerate 2-kinase: SANBI_001486.
  Acetate => Acetyl-CoA. ATP + Acetate + CoA <=> AMP + Diphosphate + Acetyl-CoA (R00235, EC 6.2.1.1). Catalysed by acetyl-CoA synthetase: acs (SANBI_003270).
  4-Hydroxy-2-oxoglutarate <=> Pyruvate + Glyoxylate (R00470, EC 4.1.3.42). Catalysed by 2-dehydro-3-deoxyphosphogluconate aldolase / (4S)-4-hydroxy-2-oxoglutarate aldolase: eda (SANBI_002672).
  N-Formylderivatives => Formate. 10-Formyltetrahydrofolate + H2O <=> Formate + Tetrahydrofolate (R00944, EC 3.5.1.10). Catalysed by formyltetrahydrofolate deformylase: purU (SANBI_002776).

## Modules complete in this genome
  Glycine cleavage system (M00621)
